Nitrogen metabolism - Shewanella livingstonensis
KEGG pathway slj00910
Organism: Shewanella livingstonensis (Prokaryotes > Bacteria > other Gammaproteobacteria > Shewanella)
Derived from the reference map by orthology, which does not show that the pathway is active here.
Class: Metabolism > Energy metabolism

[Dissimilatory nitrate reduction, nitrate => ammonia (module M00530, complete in this genome)]
1. Nitrate => Nitrite. Nitrite + Acceptor + H2O <=> Nitrate + Reduced acceptor (R00798, EC 1.7.99.-). Catalysed by assimilatory nitrate reductase catalytic subunit: EGC82_13755; nitrate reductase (cytochrome): napA (EGC82_04300), napA (EGC82_08365); nitrate reductase (cytochrome), electron transfer subunit: EGC82_04295, EGC82_08370. Alternatively: 2 Ferrocytochrome + Nitrate <=> 2 Ferricytochrome + Nitrite + H2O (R03071, EC 1.9.6.1). Catalysed by nitrate reductase (cytochrome): napA.
2. Nitrite => Ammonia. Ammonia + 3 NAD+ + 2 H2O <=> Nitrite + 3 NADH + 3 H+ (R00787, EC 1.7.1.15). Catalysed by nitrite reductase (NADH) large subunit: EGC82_13735; nitrite reductase (NADH) small subunit: nirD (EGC82_13730). Alternatively: Ammonia + 2 H2O + 6 Ferricytochrome c <=> Nitrite + 6 Ferrocytochrome c + 6 H+ (R05712, EC 1.7.2.2). Catalysed by nitrite reductase (cytochrome c-552): EGC82_17345, nrfA (EGC82_18490).

[Further reactions]
  Nitric oxide => Nitrous oxide. 2 Nitric oxide + 2 Ferrocytochrome c + 2 H+ <=> Nitrous oxide + 2 Ferricytochrome c + H2O (R00294, EC 1.7.2.5). Catalysed by nitric oxide reductase subunit B: EGC82_18585.
  Ammonia => L-Glutamine. ATP + L-Glutamate + Ammonia <=> ADP + Orthophosphate + L-Glutamine (R00253, EC 6.3.1.2). Catalysed by glutamine synthetase: EGC82_17230, EGC82_20855.
  L-Glutamate <=> Ammonia. L-Glutamate + NAD+ + H2O <=> 2-Oxoglutarate + Ammonia + NADH + H+ (R00243, EC 1.4.1.2). Catalysed by glutamate dehydrogenase: EGC82_10030.
  L-Glutamate <=> Ammonia. L-Glutamate + NADP+ + H2O <=> 2-Oxoglutarate + Ammonia + NADPH + H+ (R00248, EC 1.4.1.13). Catalysed by glutamate synthase (NADPH) large chain: EGC82_16935; glutamate synthase (NADPH) small chain: EGC82_16940.
  L-Glutamine => L-Glutamate. 2 L-Glutamate + NADP+ <=> L-Glutamine + 2-Oxoglutarate + NADPH + H+ (R00114, EC 1.4.1.13). Catalysed by glutamate synthase (NADPH) large chain: EGC82_16935; glutamate synthase (NADPH) small chain: EGC82_16940.
  CO2 => HCO3-. HCO3- + H+ <=> CO2 + H2O (R10092, EC 4.2.1.1). Catalysed by carbonic anhydrase: EGC82_12945.
  Hydroxylamine => Ammonia. Ammonia + NAD+ + H2O <=> Hydroxylamine + NADH + H+ (R00143, EC 1.7.99.1). Catalysed by hydroxylamine reductase: EGC82_19990.
  2-Nitropropane => Nitrite. Ethylnitronate + Oxygen + Reduced FMN <=> Acetaldehyde + Nitrite + FMN + H2O (R00025, EC 1.13.12.16). Catalysed by nitronate monooxygenase: EGC82_02310.

[Other genes on the map]
  EGC82_13725: NarK family nitrate/nitrite MFS transporter [K02575]

[Modules complete in this genome]
  Dissimilatory nitrate reduction, nitrate => ammonia (M00530)
